Methylglyoxal Metabolism in Corynebacterium callunae DSM 20147
Subsystem of EMBL GEMs Corynebacterium callunae DSM 20147, a genome-scale metabolic model of Corynebacterium callunae DSM 20147. It holds 3 reactions and 5 genes.
The model file names no subsystems; reactions are grouped by the subsystem or pathway that their identifiers have in BiGG, VMH, KEGG or MetaCyc, so a group may be only a fragment of its pathway.

reaction | equation | compartment | EC | gene rule | PMID
Hydroxyacylglutathione hydrolase | H2O + (R)-S-Lactoylglutathione → Reduced glutathione + H+ + D-Lactate | cytosol | 3.1.2.6 | WP_015651088.1 or WP_015651434.1 | -
Methylglyoxal synthase | Dihydroxyacetone phosphate → Methylglyoxal + Phosphate | cytosol | 4.2.3.3 | none (spontaneous) | -
Aldose reductase (methylglyoxal) | H+ + Methylglyoxal + NADPH → Acetol + NADP+ | cytosol | 1.1.1.- | WP_015650401.1 or WP_015651855.1 or WP_029703107.1 | -

Genes: WP_015650401.1, WP_015651855.1, WP_029703107.1, WP_015651088.1, WP_015651434.1